NRG1
Organism: Sus scrofa

Receptors in cell-cell communication lists:
1. ERBB2: listed by ConnectomeDB2025; inferred from the human pair; PMID 1350381, 7514177
2. ERBB3: listed by ConnectomeDB2025; inferred from the human pair; PMID 10214951, 10348342, 10995872, 11555649, 22891299, 24036211, 7514177, 7592681, 8702572, 9565587
3. ERBB4: listed by ConnectomeDB2025; inferred from the human pair; PMID 10348342, 10537356, 10995872, 22891299, 8062828, 9565587
4. ITGA6: listed by ConnectomeDB2025; inferred from the human pair; PMID 20682778
5. ITGAV: listed by ConnectomeDB2025; inferred from the human pair; PMID 20682778
6. ITGB3: listed by ConnectomeDB2025; inferred from the human pair; PMID 20682778
7. ITGB4: listed by ConnectomeDB2025; inferred from the human pair; PMID 20682778